# Aminobenzoate degradation - Nitratireductor thuwali
KEGG pathway ntu00627
Organism: Nitratireductor thuwali (Prokaryotes > Bacteria > Alphaproteobacteria > Nitratireductor)
Derived from the reference map by orthology, which does not show that the pathway is active here.
Class: Metabolism > Xenobiotics biodegradation and metabolism

[Reactions]
- Anthranilate => Anthraniloyl-CoA. ATP + Anthranilate + CoA <=> AMP + Diphosphate + Anthraniloyl-CoA (R00982, EC 6.2.1.32). Catalysed by 2-aminobenzoate-CoA ligase: bclA (NTH_02137).
- Anthraniloyl-CoA => 2-Amino-5-oxocyclohex-1-enecarbonyl-CoA. Anthraniloyl-CoA + Oxygen + 2 NADH + 2 H+ <=> 2-Amino-5-oxocyclohex-1-enecarbonyl-CoA + H2O + 2 NAD+ (R03998, EC 1.14.13.40). Catalysed by anthraniloyl-CoA monooxygenase: sdgC (NTH_02132).
- Anthraniloyl-CoA => 2-Amino-5-oxocyclohex-1-enecarbonyl-CoA. Anthraniloyl-CoA + Oxygen + 2 NADPH + 2 H+ <=> 2-Amino-5-oxocyclohex-1-enecarbonyl-CoA + H2O + 2 NADP+ (R03999, EC 1.14.13.40). Catalysed by anthraniloyl-CoA monooxygenase: sdgC.
- Vanillate => 3,4-Dihydroxybenzoate. Vanillate + Tetrahydrofolate <=> 3,4-Dihydroxybenzoate + 5-Methyltetrahydrofolate (R10136, EC 2.1.1.341). Catalysed by vanillate/3-O-methylgallate O-demethylase: gcvT_2 (NTH_01138), gcvT_3 (NTH_01148).
- Crotonoyl-CoA => (S)-3-Hydroxybutanoyl-CoA. (S)-3-Hydroxybutanoyl-CoA <=> Crotonoyl-CoA + H2O (R03026, EC 4.2.1.17). Catalysed by enoyl-CoA hydratase: echA8_1 (NTH_02193).
- Benzamide => Benzoate. Benzamide + H2O <=> Benzoate + Ammonia (R05590, EC 3.5.1.4). Catalysed by amidase: amiD_2 (NTH_01290).
- 2-Pyrone-4,6-dicarboxylate => (1E)-4-Oxobut-1-ene-1,2,4-tricarboxylate. 2-Pyrone-4,6-dicarboxylate + H2O <=> (1E)-4-Oxobut-1-ene-1,2,4-tricarboxylate (R04277, EC 3.1.1.57). Catalysed by 2-pyrone-4,6-dicarboxylate lactonase: ligI (NTH_03186).
- 3-O-Methylgallate => Gallate. 3-O-Methylgallate + Tetrahydrofolate <=> Gallate + 5-Methyltetrahydrofolate (R09271, EC 2.1.1.341). Catalysed by vanillate/3-O-methylgallate O-demethylase: gcvT_2, gcvT_3.
- Links 4-Nitrobenzoate and 4-Hydroxylaminobenzoate. 4-Nitrobenzoate + 2 NADPH + 2 H+ <=> 4-Hydroxylaminobenzoate + 2 NADP+ + H2O (R13557, EC 1.7.1.-). Catalysed by 4-nitrobenzoate reductase: nfnB (NTH_00503).
